Benzoate degradation - Kaustia mangrovi
KEGG pathway kmn00362
Organism: Kaustia mangrovi (Prokaryotes > Bacteria > Alphaproteobacteria > Kaustia)
The steps and any description are KEGG's general ones. This genome's genes are matched to them by orthology.
Class: Metabolism > Xenobiotics biodegradation and metabolism

Reactions
- 2-Oxo-2,3-dihydrofuran-5-acetate => 3-Oxoadipate. 2-Oxo-2,3-dihydrofuran-5-acetate + H2O <=> 3-Oxoadipate (R02991, EC 3.1.1.24). Catalysed by 3-oxoadipate enol-lactonase: HW532_08510.
- Cyclohexane-1-carboxylate => trans-4-Hydroxycyclohexanecarboxylate. Cyclohexane-1-carboxylate + 2 Reduced ferredoxin + Oxygen + 2 H+ <=> trans-4-Hydroxycyclohexanecarboxylate + 2 Oxidized ferredoxin + H2O (R13327, EC 1.14.15.40). Catalysed by ferredoxin, 2Fe-2S: HW532_03255, HW532_21340.
- Catechol => 2-Hydroxymuconate semialdehyde. Catechol + Oxygen <=> 2-Hydroxymuconate semialdehyde (R00816, EC 1.13.11.2). Catalysed by catechol 2,3-dioxygenase: HW532_17575.
- 2-Hydroxymuconate <=> gamma-Oxalocrotonate (R03966, EC 5.3.2.6). Catalysed by 4-oxalocrotonate tautomerase: HW532_04805, HW532_14260.
- 3-Oxoadipyl-CoA => Succinyl-CoA + Acetyl-CoA. Succinyl-CoA + Acetyl-CoA <=> CoA + 3-Oxoadipyl-CoA (R00829, EC 2.3.1.174). Catalysed by 3-oxoadipyl-CoA thiolase: pcaF (HW532_07395).
- 2-Carboxy-2,5-dihydro-5-oxofuran-2-acetate <=> 2-Oxo-2,3-dihydrofuran-5-acetate. 2-Carboxy-2,5-dihydro-5-oxofuran-2-acetate <=> 2-Oxo-2,3-dihydrofuran-5-acetate + CO2 (R03470, EC 4.1.1.44). Catalysed by 4-carboxymuconolactone decarboxylase: HW532_16025, pcaC (HW532_18725).
- 4-Hydroxybenzoate => 4-Hydroxybenzoyl-CoA. ATP + 4-Hydroxybenzoate + CoA <=> AMP + Diphosphate + 4-Hydroxybenzoyl-CoA (R01300, EC 6.2.1.27). Catalysed by 4-hydroxybenzoate-CoA ligase: HW532_10710.
- 4-Hydroxybenzoyl-CoA => 4-Hydroxybenzoate. 4-Hydroxybenzoyl-CoA + H2O <=> 4-Hydroxybenzoate + CoA (R01301, EC 3.1.2.23). Catalysed by 4-hydroxybenzoyl-CoA thioesterase: HW532_10745.
- Benzoyl-CoA => 2,3-Epoxy-2,3-dihydrobenzoyl-CoA. Benzoyl-CoA + NADPH + H+ + Oxygen <=> 2,3-Epoxy-2,3-dihydrobenzoyl-CoA + NADP+ + H2O (R09555, EC 1.14.13.208). Catalysed by benzoyl-CoA 2,3-epoxidase subunit A: boxA (HW532_10740); benzoyl-CoA 2,3-epoxidase subunit B: boxB (HW532_10735).
- 2,3-Epoxy-2,3-dihydrobenzoyl-CoA => 3,4-Didehydroadipyl-CoA semialdehyde. 2,3-Epoxy-2,3-dihydrobenzoyl-CoA + 2 H2O <=> 3,4-Didehydroadipyl-CoA semialdehyde + Formate (R09556, EC 4.1.2.44). Catalysed by benzoyl-CoA-dihydrodiol lyase: boxC (HW532_10730).
- 3,4-Didehydroadipyl-CoA semialdehyde => 3,4-Didehydroadipyl-CoA. 3,4-Didehydroadipyl-CoA semialdehyde + NADP+ + H2O <=> 3,4-Didehydroadipyl-CoA + NADPH + H+ (R09554, EC 1.2.1.77). Catalysed by 3,4-dehydroadipyl-CoA semialdehyde dehydrogenase: HW532_10720.
- 3-Hydroxypimeloyl-CoA => 3-Oxopimeloyl-CoA. 3-Hydroxypimeloyl-CoA + NAD+ <=> 3-Oxopimeloyl-CoA + NADH + H+ (R05305, EC 1.1.1.35). Catalysed by 3-hydroxyacyl-CoA dehydrogenase / enoyl-CoA hydratase / 3-hydroxybutyryl-CoA epimerase: HW532_01080; 3-hydroxyacyl-CoA dehydrogenase: HW532_11590.
- Glutaryl-CoA => Crotonoyl-CoA. Glutaryl-CoA + Electron-transferring flavoprotein <=> Crotonoyl-CoA + Reduced electron-transferring flavoprotein + CO2 (R02488, EC 1.3.8.6). Catalysed by glutaryl-CoA dehydrogenase: HW532_04420.
- Crotonoyl-CoA => (S)-3-Hydroxybutanoyl-CoA. (S)-3-Hydroxybutanoyl-CoA <=> Crotonoyl-CoA + H2O (R03026, EC 4.2.1.17). Catalysed by enoyl-CoA hydratase: HW532_12185; 3-hydroxyacyl-CoA dehydrogenase / enoyl-CoA hydratase / 3-hydroxybutyryl-CoA epimerase: HW532_01080; enoyl-CoA hydratase: HW532_11595.
- (S)-3-Hydroxybutanoyl-CoA => Acetoacetyl-CoA. (S)-3-Hydroxybutanoyl-CoA + NADP+ <=> Acetoacetyl-CoA + NADPH + H+ (R01976, EC 1.1.1.157). Catalysed by 3-hydroxybutyryl-CoA dehydrogenase: HW532_06125, HW532_11125.
- Acetoacetyl-CoA => Acetyl-CoA. 2 Acetyl-CoA <=> CoA + Acetoacetyl-CoA (R00238, EC 2.3.1.9). Catalysed by acetyl-CoA C-acetyltransferase: HW532_01085, HW532_01955, HW532_05955, HW532_06520, HW532_08105, HW532_10590.
- Benzoate => Benzoyl-CoA. ATP + Benzoate + CoA <=> AMP + Diphosphate + Benzoyl-CoA (R01422, EC 6.2.1.25). Catalysed by 4-hydroxybenzoate-CoA ligase: HW532_10710.
- 3-Sulfocatechol => 2-Hydroxymuconate. 3-Sulfocatechol + Oxygen + H2O <=> 2-Hydroxymuconate + Sulfite (R07795, EC 1.13.11.2). Catalysed by catechol 2,3-dioxygenase: HW532_17575.
